2016507.3 (emmamglass/ProbioticsAndWomensHealth), a genome-scale metabolic model of Enemella dayhoffiae: subsystems with one or two reactions
The model file names no subsystems; reactions are grouped by the subsystem or pathway that their identifiers have in BiGG, VMH, KEGG or MetaCyc, so a group may be only a fragment of its pathway.
Gene identifiers with a prefix, such as apv:Apar_0129, appear to be sequence matches in KEGG and can belong to other species.

Biosynthesis of ansamycins
1. 1-deoxy-1-imino-D-erythrose 4-phosphate synthase (rxn38499_c), EC 2.2.1.1
   ribose-5-phosphate + Aminofructose 6-phosphate <-> Iminoerythrose 4-phosphate + Sedoheptulose7-phosphate  (cytosol)
   Genes: apv:Apar_0129 or micg:GJV80_03240

Penicillin and cephalosporin biosynthesis
1. Penicillin amidohydrolase (rxn06112_c), EC 3.5.1.11
   Penam + H2O <-> Carboxylic acid + 6-Aminopenicillanate  (cytosol)
   Genes: mik:FOE78_20870 or psuu:Psuf_084930
2. rxn03327 (rxn03327_c), EC 1.21.3.1
   ACV + O2 -> Isopenicillin N + 2 H2O  (cytosol)
   Genes: psuu:Psuf_059690

Biosynthesis of 12-, 14- and 16-membered macrolides
1. rxn04312 (rxn04312_c), EC 2.4.1.317
   dTDP-6-deoxy-D-allose + 5-O-beta-D-Mycaminosyltylonolide <-> Demethyllactenocin + dTDP  (cytosol)
   Genes: ag:CAA06512

Lysine degradation
1. glutarate-semialdehyde:NAD+ oxidoreductase (rxn01729_c), EC 1.2.1.20
   5-Oxopentanoate + H2O + NAD <-> Glutarate + NADH + 2 H+  (cytosol)
   Genes: metl:U737_16975 or kpl:KPaMU14_00675 or mrh:MycrhN_0115

citrate lyase activation
1. Atp:3'-Dephospho-Coa 5-Triphosphoribosyltransferase (rxn09320_c), EC 2.4.2.52, 2.7.8.25
   Dephospho-CoA + ATP <-> 2'-(5''-triphosphoribosyl)-3'-dephospho-CoA + Adenine  (cytosol)
   Genes: auh:AWM75_07060

cyanate degradation
1. Carbonic acid hydro-lyase (rxn37640_c), EC 4.2.1.1
   H2CO3 + H+ <-> H2O + CO2  (cytosol)
   Genes: rain:Rai3103_15370 or acom:CEW83_16885

Bisphenol degradation
1. 2,4'-dihydroxyacetophenone oxidoreductase (C-C-bond-cleaving) (rxn00968_c), EC 1.13.11.41
   Resacetophenone + O2 -> 4-Hydroxybenzoate + Formate + 2 H+  (cytosol)
   Genes: jaj:EKL02_00375 or kim:G3T16_08460 or noa:BKM31_30170

N-Glycan biosynthesis
1. GDPmannose:dolichyl-phosphate O-beta-D-mannosyltransferase (rxn05918_c), EC 2.4.1.83
   GDP-mannose + Dolichyl phosphate + H+ <-> Dolichyl phosphate D-mannose + GDP  (cytosol)
   Genes: aak:AA2016_2764 or pbp:STSP1_00264 or prv:G7070_16035 or lfs:HFV01_14505

4-hydroxyphenylacetate degradation
1. 4-Hydroxy-2-Oxo-Heptandioate Succinate Semialdehyde-Lyase (Pyruvate-Forming) (rxn01202_c), EC 4.1.2.-, 4.1.2.52
   4-Hydroxy-2-ketopimelate <-> Pyruvate + 4-Oxobutanoate  (cytosol)
   Genes: tbh:Tbon_06905

Dioxin degradation
1. Salicylate Nadh Oxygen Oxidoreductase 1 Hydroxylating Decarboxylating (rxn31404_c), EC 1.14.13.1
   SALC + NADH + O2 + 2 H+ -> Catechol + H2O + NAD + CO2  (cytosol)
   Genes: cup:BKK80_20940 or sand:H3309_14000 or gpo:GPOL_c49480

Polycyclic aromatic hydrocarbon degradation
1. 1-Hydroxy-2-Naphthoate,Nadh:Oxygen Oxidoreductase (2-Hydroxylating, Decarboxylating) (rxn03906_c), EC 1.14.13.1, 1.14.13.135
   1-Hydroxy-2-naphthoate + NADH + O2 + 2 H+ -> 1,2-Naphthalenediol + H2O + NAD + CO2  (cytosol)
   Genes: cup:BKK80_20940 or sand:H3309_14000 or gpo:GPOL_c49480
2. Phthalate,NADH:oxygen oxidoreductase (4,5-hydroxylating) (rxn02593_c), EC 1.14.12.7
   Phthalate + NADH + O2 + H+ -> Phthalate-4,5-cis-dihydrodiol + NAD  (cytosol)
   Genes: spos:DV702_11120

D-Alanine metabolism
1. ALAR (rxn38030_c), EC 5.1.1.1
   L-Alanine <-> D-Alanine  (cytosol)
   Genes: tmo:TMO_0216 or mik:FOE78_06435 or rrs:RoseRS_2559
2. ALAALAr (rxn38070_c), EC 6.3.2.4
   ATP + 2 D-Alanine -> Ala-Ala + ADP + Phosphate + H+  (cytosol)
   Genes: mph:MLP_21000

unsaturated, even numbered fatty acid beta-oxidation
1. Atech2 (rxn32636_c), EC 4.2.1.119, 4.2.1.17, 4.2.1.55
   3-Hydroxybutanoyl-CoA <-> H2O + Crotonyl-CoA  (cytosol)
   Genes: micb:MicB006_5692 or mmar:MODMU_5083 or fri:FraEuI1c_5305 or pmad:BAY61_16160 or sna:Snas_1504 or aez:C3E78_14070 or dex:HWD60_13890

Aminoacyl-tRNA biosynthesis
1. Glu-Trna(Gln):L-Glutamine Amido-Ligase(Adp-Forming) (rxn10534_c), EC 6.3.5.7
   Glu-tRNA(Gln) + H2O + ATP + L-Glutamine <-> Gln-tRNA(Gln) + ADP + Phosphate + L-Glutamate + H+  (cytosol)
   Genes: micg:GJV80_05705 or eke:EK0264_12945 or arw:MB46_06110 or mph:MLP_29460 or mph:MLP_29440
2. Asp-tRNA(Asn):L-glutamine amido-ligase (ADP-forming) (rxn11595_c), EC 6.3.5.6
   Asn-tRNA(Asn) + ADP + Phosphate + L-Glutamate + 2 H+ <-> Asp-tRNA(Asn) + H2O + ATP + L-Glutamine  (cytosol)
   Genes: micg:GJV80_05705 or eke:EK0264_12945 or arw:MB46_06110 or mph:MLP_29460 or mph:MLP_29440

pyruvate fermentation to acetate and lactate I
1. Pyruvate Dehydrogenase (rxn30418_c), EC 1.2.1.-, 1.2.1.M10, 1.2.4.1
   NAD + CoA + Pyruvate <-> NADH + CO2 + Acetyl-CoA  (cytosol)
   Genes: dru:Desru_3401 or bcew:DM40_2435 or pmad:BAY61_14600 or mik:FOE78_17280 or prv:G7070_16000 or mph:MLP_04340 or mph:MLP_04350 or nml:Namu_4108 or lil:LA_2115 or mph:MLP_42220 or opr:Ocepr_1753 or cau:Caur_3121 or micg:GJV80_19630

superpathway of cytosolic glycolysis (plants), pyruvate dehydrogenase and TCA cycle
1. 2-Oxoglutarate dehydrogenase complex (rxn17745_c), EC 1.2.1.M9, 1.2.4.2, 1.8.1.4
   NAD + CoA + 2-Oxoglutarate <-> NADH + CO2 + Succinyl-CoA  (cytosol)
   Genes: dru:Desru_3401 or pmad:BAY61_14600 or nml:Namu_4107 or prv:G7070_16000 or nml:Namu_4108 or mph:MLP_42230 or lil:LA_2115 or mph:MLP_42220 or mph:MLP_30780 or opr:Ocepr_1753

Polyketide sugar unit biosynthesis
1. S-Adenosyl-L-Methionine:Dtdp-3-Amino-3,6-Dideoxy-Alpha-D-Glucopyranose 3-N,N-Dimethyltransferase (rxn04301_c), EC 2.1.1.235
   dTDP-3-amino-3,6-dideoxy-D-glucose + 2 S-Adenosyl-L-methionine -> dTDP-D-mycaminose + 2 S-Adenosyl-homocysteine + 2 H+  (cytosol)
   Genes: mau:Micau_3984

Phosphonate and phosphinate metabolism
1. acetyl-CoA:demethylphosphinothricin N-acetyltransferase (rxn14043_c), EC 2.3.1.-, 2.3.1.183
   Demethylphosphinothricin + Acetyl-CoA <-> N-Adpt + CoA + H+  (cytosol)
   Genes: sxi:SXIM_43020

superpathway of seleno-compound metabolism
1. O3-Acetyl-L-serine acetate-lyase (adding hydrogen sulfide) (rxn35480_c), EC 2.5.1.47
   O-Acetyl-L-serine + Selenide <-> Acetate + Selenocysteine  (cytosol)
   Genes: pfla:Pflav_073950 or tes:BW730_09920 or brx:BH708_12165

Isoflavonoid biosynthesis
1. 2',7-dihydroxy-4',5'-methylenedioxyisoflavone reductase (rxn38372_c), EC 1.3.1.45
   Vestitone + NADP <-> 2'-Hydroformononetin + NADPH + 2 H+  (cytosol)
   Genes: cted:CTEST_10935

Phenylpropanoid biosynthesis
1. S-Adenosyl-L-Methionine:Caffeoyl-Coa 3-O-Methyltransferase (rxn33703_c), EC 2.1.1.104
   5-Hydroxyferuloyl-CoA + S-Adenosyl-L-methionine <-> Sinapoyl-CoA + S-Adenosyl-homocysteine + H+  (cytosol)
   Genes: lby:Lbys_1586
2. Beta-D-Glucosyl-2-Coumarinate Glucohydrolase (rxn33569_c), EC 3.2.1.21
   beta-D-Glucosyl-2-coumarinate + H2O <-> beta-D-Glucose + 2-Coumarinate  (cytosol)
   Genes: mfol:DXT68_14260 or noa:BKM31_32915 or now:GBF35_11770 or lxy:O159_27230 or orn:DV701_16520 or teh:GKE56_13210

Caprolactam degradation
1. epsilon-Caprolactone lactonohydrolase (rxn02663_c), EC 3.1.1.-, 3.1.1.17
   2-Oxepanone + H2O -> 6-Hydroxyhexanoate + H+  (cytosol)
   Genes: brc:BCCGELA001_30945 or lmoi:VV02_16325
2. N-cyclohexylformamide hydro-lyase (rxn04023_c), EC 4.2.1.103
   N-Cyclohexylformamide + H+ <-> Cyclohexyl isocyanide + H2O  (cytosol)
   Genes: tgr:Tgr7_1680

molybdenum cofactor biosynthesis
1. ATP:molybdopterin adenylyltransferase (rxn16574_c), EC 2.7.7.75
   Molybdopterin + ATP <-> 5'-O-{[({[(5aR,8R,9aR)-2-amino-4-oxo-6-sulfanyl-7-sulfido-3,5,5a,8,9a,10-hexahydro-4H-pyrano[3,2-g]pteridin-8-yl]methoxy}phosphinato)oxy]phosphinato}adenosine + PPi  (cytosol)
   Genes: rpne:NCTC8284_03738 or ssm:Spirs_1630 or mtho:MOTHE_c21860
2. Adenylyl-Molybdopterin:Molybdate Molybdate Transferase (Amp-Forming) (rxn16583_c), EC 2.10.1.1
   Molybdate + 5'-O-{[({[(5aR,8R,9aR)-2-amino-4-oxo-6-sulfanyl-7-sulfido-3,5,5a,8,9a,10-hexahydro-4H-pyrano[3,2-g]pteridin-8-yl]methoxy}phosphinato)oxy]phosphinato}adenosine + H+ <-> Mo-molybdopterin + H2O + AMP  (cytosol)
   Genes: lxl:KDY119_03503 or iva:Isova_2221 or aai:AARI_04680 or mik:FOE78_20755 or tes:BW730_11485

Primary bile acid biosynthesis
1. 3alpha,7alpha-dihydroxy-5beta-cholestanoyl-CoA 25-epimerase (rxn14274_c), EC 5.1.99.4
   (25R)-3alpha,7alpha-Dihydroxy-5beta-cholestanoyl-CoA <-> (25S)-3alpha,7alpha-Dihydroxy-5beta-cholestanoyl-CoA  (cytosol)
   Genes: aef:GEV26_09645 or psuu:Psuf_000870
2. 3alpha,7alpha,12alpha-trihydroxy-5beta-cholestan-26-oyl-CoA25-epimerase (rxn14311_c), EC 5.1.99.4
   (25R)-3alpha,7alpha,12alpha-Trihydroxy-5beta-cholestan-26-oyl-CoA <-> (25S)-3alpha,7alpha,12alpha-Trihydroxy-5beta-cholestan-26-oyl-CoA  (cytosol)
   Genes: aef:GEV26_09645 or psuu:Psuf_000870

acetyl-CoA fermentation to butanoate II
1. (S)-3-Hydroxybutanoyl-CoA:NADP+ oxidoreductase (rxn03861_c), EC 1.1.1.157, 1.1.1.36
   3-Hydroxybutanoyl-CoA + NADP <-> NADPH + H+ + Acetoacetyl-CoA  (cytosol)
   Genes: mik:FOE78_14890 or req:REQ_14250 or rha:RHA1_ro11071

Cyanoamino acid metabolism
1. (R)-Prunasin beta-D-glucohydrolase (rxn15343_c), EC 3.2.1.118
   H2O + (R)-Prunasin <-> Mandelonitrile + ALPHA-D-GLUCOSE  (cytosol)
   Genes: mfol:DXT68_14260 or noa:BKM31_32915 or now:GBF35_11770 or lxy:O159_27230 or orn:DV701_16520 or teh:GKE56_13210
2. amygdalin beta-glucosidase (rxn15387_c), EC 3.2.1.117
   (R)-Prunasin + ALPHA-D-GLUCOSE <-> (R)-Amygdalin + H2O  (cytosol)
   Genes: mfol:DXT68_14260 or noa:BKM31_32915 or now:GBF35_11770 or lxy:O159_27230 or orn:DV701_16520 or teh:GKE56_13210

beta-alanine biosynthesis II
1. Propionate--Coa Ligase (rxn28089_c), EC 6.2.1.1, 6.2.1.17
   Propionate + ATP + CoA -> PPi + AMP + H+ + Propionyl-CoA  (cytosol)
   Genes: ndp:E2C04_06310 or msv:Mesil_1587 or rch:RUM_09930 or mph:MLP_49950 or sna:Snas_2842 or ali:AZOLI_p10191

Butirosin and neomycin biosynthesis
1. FMN reductase (rxn13939_c), EC 1.5.1.-, 1.5.1.29, 1.5.1.38
   NADPH + FMN + H+ <-> NADP + FMNH2  (cytosol)
   Genes: kse:Ksed_19780 or erz:ER308_20105
2. FMNH2:NAD+ oxidoreductase (rxn03974_c), EC 1.5.1.-, 1.5.1.29, 1.5.1.39
   NAD + FMNH2 <-> NADH + FMN + H+  (cytosol)
   Genes: erz:ER308_20105

enterobacterial common antigen biosynthesis
1. Udp-N-Acetyl-D-Glucosamine:Undecaprenyl-Phosphate N-Acetyl-D-Glucosamine Phosphotransferase (rxn08040_c), EC 2.7.8.33
   UDP-N-acetylglucosamine + Undecaprenylphosphate <-> Undecaprenyl diphospho N-acetyl-glucosamine + UMP  (cytosol)
   Genes: gme:Gmet_2161 or mik:FOE78_14995

Puromycin biosynthesis
1. R05677 (rxn25582_c)
   N-Acetylpuromycin + H2O <-> Puromycin + Acetate  (cytosol)
   Genes: ag:CAA63158

Ether lipid metabolism
1. R07385 (rxn33140_c), EC 3.1.4.4
   Plasmenylethanolamine + H2O <-> 2-Acyl-1-(1-alkenyl)-sn-glycero-3-phosphate + H+ + Aminoethanol  (cytosol)
   Genes: prb:X636_23710 or fsi:Flexsi_0525

gallate degradation II
1. Gallate:oxygen 3,4-oxidoreductase (decyclizing) (rxn02532_c), EC 1.13.11.3
   Gallate + O2 -> 2-Pyrone-4,6-dicarboxylate + H2O + H+  (cytosol)
   Genes: rag:B739_1836

methanol oxidation to carbon dioxide
1. S-(Hydroxymethyl)Mycothiol:Nad+ Oxidoreductase (rxn15991_c), EC 1.1.1.306
   (1S,2R,3R,4S,5S,6R)-2,3,4,5,6-pentahydroxycyclohexyl 2-{[N-acetyl-S-(hydroxymethyl)-L-cysteinyl]amino}-2-deoxy-alpha-D-glucopyranoside + NAD <-> S-Formylmycothiol + NADH + H+  (cytosol)
   Genes: bfa:Bfae_21860 or serj:SGUI_2619

Tetracycline biosynthesis
1. rxn07132 (rxn07132_c), EC 1.1.1.-
   18-Carbamoyl-3,5,7,9,11,13,15,17-octaoxo-octadecanoyl-[acp] + NADH + H+ <-> 18-Carbamoyl-9-hydroxy-3,5,7,11,13,15,17-octaoxo-octadecanoyl-[acp] + NAD  (cytosol)
   Genes: spun:BFF78_19360 or msao:MYCSP_12660

Ethylbenzene degradation
1. R05506 (rxn33363_c), EC 2.3.1.-, 2.3.1.16
   Benzoyl acetyl-CoA + CoA <-> Benzoyl-CoA + Acetyl-CoA  (cytosol)
   Genes: jte:ASJ30_13460 or mph:MLP_23090

Arachidonic acid metabolism
1. Glutathione: 15-HPETE oxidoreductase (rxn04841_c), EC 1.11.1.9
   15(S)-HPETE + 2 GSH -> Oxidized glutathione + 15(S)-HETE + H2O  (cytosol)
   Genes: nsn:EXE58_07550
2. Glutathione: 5-HPETE oxidoreductase (rxn04840_c), EC 1.11.1.9
   5(S)-HPETE + 2 GSH -> 5-HETE + H2O + Oxidized glutathione  (cytosol)
   Genes: nsn:EXE58_07550

lactose degradation II
1. 3-Ketolactose Hydrolase (rxn38162_c), EC 3.2.1.23
   3-Ketolactose + H2O <-> 3-Keto-beta-D-galactose + beta-D-Glucose  (cytosol)
   Genes: sge:DWG14_08401

Caffeine metabolism
1. R07980_c (rxn31538_c), EC 1.17.5.-, 1.17.5.2
   Caffeine + O2 + 2 H+ -> 1,3,7-Trimethyluric acid + H2O  (cytosol)
   Genes: ag:ADH15879

Atrazine degradation
1. biuret amidohydrolase (rxn03849_c), EC 3.5.1.84
   Biuret + H2O -> NH3 + Allophanate  (cytosol)
   Genes: amq:AMETH_4752

Biosynthesis of vancomycin group antibiotics
1. rxn04476 (rxn04476_c)
   dTDP-3-amino-2,3,6-trideoxy-D-threo-hexopyranos-4-ulose + S-Adenosyl-L-methionine -> dTDP-3-amino-2,3,6-trideoxy-C-methyl-D-erythro-hexopyranos-4-ulose + S-Adenosyl-homocysteine + H+  (cytosol)
   Genes: ahm:TL08_05820

glycerol degradation V
1. Phosphoenolpyruvate:glycerone phosphotransferase (rxn00745_c), EC 2.7.1.121
   Phosphoenolpyruvate + Glycerone -> Pyruvate + Glycerone-phosphate  (cytosol)
   Genes: oan:Oant_4071

Lipoic acid metabolism
1. octanoyl-[acp]:protein N6-octanoyltransferase (rxn07580_c), EC 2.3.1.181
   Apoprotein + Octanoyl-ACP <-> Protein N6-(octanoyl)lysine + H+ + ACP  (cytosol)
   Genes: kqi:F1D05_33840

capsaicin biosynthesis
1. RXN-8926 (rxn25238_c)
   Isobutyryl-CoA + 3 H2O + H+ + 2 Malonyl-acyl-carrierprotein- <-> (E)-8-methyl-6-nonenoate + 4 O2 + CoA + 2 ACP  (cytosol)
2. rxn41088_c
   9 NADPH + 8 H+ + Isobutyryl-CoA + 2 Malonyl-acyl-carrierprotein- <-> 5 H2O + 9 NADP + CoA + 2 ACP + (E)-8-methyl-6-nonenoate  (cytosol)

iron reduction and absorption
1. RXN-9458.ce (rxn25583_c)
   2 Fe2+ [extracellular] <-> 2 Fe2+ [cytosol]

L-methionine biosynthesis IV (archaea)
1. rxn41427_c, EC 2.8.1.m
   3 H+ + H2S + L-Aspartate4-semialdehyde + 2 Reduced-ferredoxins <-> H2O + Homocysteine + 2 Oxidized-ferredoxins  (cytosol)

L-proline biosynthesis II (from arginine)
1. L-Citrulline N5-carbamoyldihydrolase (rxn00465_c), EC 3.5.1.20
   H2O + 2 H+ + Citrulline <-> CO2 + NH3 + Ornithine  (cytosol)

L-lysine biosynthesis I
1. Dihydrodipicolinic Acid Synthase (rxn19487_c), EC 4.2.1.52
   Pyruvate + L-Aspartate4-semialdehyde -> 2 H2O + H+ + Dihydrodipicolinate  (cytosol)